Protein glycosylation in Micromonospora pisi

Class: Protein modification. Proteins placed by automatic annotation (unreviewed entries).

Other members. Genes: BDK92_0918 (A0A495JDR9), BDK92_2984 (A0A495JJ03)
